Urate degradation in Glaciimonas immobilis

Class: Purine metabolism. Proteins placed by automatic annotation (unreviewed entries).

Other members. Genes: HNR39_002338 (A0A840RS56)
